# Pentose and glucuronate interconversions - Shigella sp. PAMC 28760
KEGG pathway shq00040
Organism: Shigella sp. PAMC 28760 (Prokaryotes > Bacteria > Enterobacteria > Shigella)
The steps and any description are KEGG's general ones. This genome's genes are matched to them by orthology.
Class: Metabolism > Carbohydrate metabolism

Glucuronate degradation, glucuronate => pyruvate + glyceraldehyde-3P (module M00061, complete in this genome):
1. D-Glucuronate <=> D-Fructuronate (R01482, EC 5.3.1.12). Catalysed by glucuronate isomerase: A0259_19210.
2. D-Fructuronate <=> D-Mannonate. D-Mannonate + NAD+ <=> D-Fructuronate + NADH + H+ (R02454, EC 1.1.1.57). Catalysed by fructuronate reductase: A0259_03320, A0259_11770.
3. D-Mannonate <=> 2-Dehydro-3-deoxy-D-gluconate. D-Mannonate <=> 2-Dehydro-3-deoxy-D-gluconate + H2O (R05606, EC 4.2.1.8). Catalysed by mannonate dehydratase: A0259_03315; mannonate dehydratase: A0259_11925.
4. 2-Dehydro-3-deoxy-D-gluconate <=> 2-Dehydro-3-deoxy-6-phospho-D-gluconate. ATP + 2-Dehydro-3-deoxy-D-gluconate <=> ADP + 2-Dehydro-3-deoxy-6-phospho-D-gluconate (R01541, EC 2.7.1.45). Catalysed by 2-dehydro-3-deoxygluconokinase: A0259_21415.
5. 2-Dehydro-3-deoxy-6-phospho-D-gluconate <=> Pyruvate + D-Glyceraldehyde 3-phosphate. 2-Dehydro-3-deoxy-6-phospho-D-gluconate <=> D-Glyceraldehyde 3-phosphate + Pyruvate (R05605, EC 4.1.2.14). Catalysed by 2-dehydro-3-deoxyphosphogluconate aldolase / (4S)-4-hydroxy-2-oxoglutarate aldolase: A0259_13370.

Galacturonate degradation, bacteria, galacturonate => pyruvate + glyceraldehyde-3P (module M00631, complete in this genome):
1. D-Galacturonate <=> D-Tagaturonate (R01983, EC 5.3.1.12). Catalysed by glucuronate isomerase: A0259_19210.
2. D-Tagaturonate => D-Altronate. D-Altronate + NAD+ <=> D-Tagaturonate + NADH + H+ (R02555, EC 1.1.1.58). Catalysed by tagaturonate reductase: A0259_11650.
3. D-Altronate => 2-Dehydro-3-deoxy-D-gluconate. D-Altronate <=> 2-Dehydro-3-deoxy-D-gluconate + H2O (R01540, EC 4.2.1.7). Catalysed by altronate hydrolase: A0259_19205.
4. 2-Dehydro-3-deoxy-D-gluconate <=> 2-Dehydro-3-deoxy-6-phospho-D-gluconate. Reaction R01541 (A0259_21415), as in step 4 of module M00061.
5. 2-Dehydro-3-deoxy-6-phospho-D-gluconate <=> Pyruvate + D-Glyceraldehyde 3-phosphate. Reaction R05605 (A0259_13370), as in step 5 of module M00061.

Further reactions:
- UDP-glucose <=> UDP-glucuronate. UDP-glucose + H2O + 2 NAD+ <=> UDP-glucuronate + 2 NADH + 2 H+ (R00286, EC 1.1.1.22). Catalysed by UDPglucose 6-dehydrogenase: A0259_13960.
- beta-D-Glucuronoside => D-Glucuronate. H2O + beta-D-Glucuronoside <=> D-Glucuronate + Alcohol (R01478, EC 3.2.1.31). Catalysed by beta-glucuronidase: A0259_12110.
- Xylitol <=> D-Xylulose. Xylitol + NAD+ <=> D-Xylulose + NADH + H+ (R01896, EC 1.1.1.14). Catalysed by L-iditol 2-dehydrogenase: A0259_12940.
- D-Xylulose <=> D-Xylulose 5-phosphate. ATP + D-Xylulose <=> ADP + D-Xylulose 5-phosphate (R01639, EC 2.7.1.17). Catalysed by xylulokinase: A0259_21645.
- Pectin => Pectate. Pectin + n H2O <=> n Methanol + Pectate (R02362, EC 3.1.1.11). Catalysed by pectinesterase: A0259_07520.
- D-Glucose 1-phosphate => UDP-glucose. UTP + D-Glucose 1-phosphate <=> Diphosphate + UDP-glucose (R00289, EC 2.7.7.9). Catalysed by UTP--glucose-1-phosphate uridylyltransferase: A0259_10265, A0259_14045.
- L-Gulonate <=> D-Fructuronate. L-Gulonate + NAD+ <=> D-Fructuronate + NADH + H+ (R10848, EC 1.1.1.380). Catalysed by L-gulonate 5-dehydrogenase: A0259_11920.
- 3-Dehydro-L-gulonate <=> (4R,5S)-4,5,6-Trihydroxy-2,3-dioxohexanoate. 3-Dehydro-L-gulonate + NAD+ <=> (4R,5S)-4,5,6-Trihydroxy-2,3-dioxohexanoate + NADH + H+ (R02637, EC 1.1.1.130). Catalysed by 3-dehydro-L-gulonate 2-dehydrogenase: A0259_21705.
- 3-Dehydro-L-gulonate <=> (4R,5S)-4,5,6-Trihydroxy-2,3-dioxohexanoate. 3-Dehydro-L-gulonate + NADP+ <=> (4R,5S)-4,5,6-Trihydroxy-2,3-dioxohexanoate + NADPH + H+ (R02639, EC 1.1.1.130). Catalysed by 3-dehydro-L-gulonate 2-dehydrogenase: A0259_21705.
- 3-Dehydro-L-gulonate => 3-Dehydro-L-gulonate 6-phosphate. 3-Dehydro-L-gulonate + ATP <=> 3-Dehydro-L-gulonate 6-phosphate + ADP (R07127, EC 2.7.1.53). Catalysed by L-xylulokinase: A0259_21730.
- 3-Dehydro-L-gulonate 6-phosphate => L-Xylulose 5-phosphate. 3-Dehydro-L-gulonate 6-phosphate + H+ <=> L-Xylulose 5-phosphate + CO2 (R07125, EC 4.1.1.85). Catalysed by 3-dehydro-L-gulonate-6-phosphate decarboxylase: ulaD (A0259_02620), sgbH (A0259_21735).
- L-Xylulose <=> L-Xylulose 5-phosphate. ATP + L-Xylulose <=> ADP + L-Xylulose 5-phosphate (R01901, EC 2.7.1.53). Catalysed by L-xylulokinase: A0259_21730.
- L-Xylulose <=> L-Xylulose 1-phosphate. ATP + L-Xylulose <=> ADP + L-Xylulose 1-phosphate (R01902, EC 2.7.1.5). Catalysed by rhamnulokinase: rhaB (A0259_01090).
- L-Xylulose 1-phosphate <=> Glycerone phosphate + Glycolaldehyde (R01785, EC 4.1.2.19). Catalysed by rhamnulose-1-phosphate aldolase: A0259_01080.
- D-Xylose <=> D-Xylulose (R01432, EC 5.3.1.5). Catalysed by xylose isomerase: A0259_21650.
- 5-Dehydro-4-deoxy-D-glucuronate <=> (4S)-4,6-Dihydroxy-2,5-dioxohexanoate (R04383, EC 5.3.1.17). Catalysed by 4-deoxy-L-threo-5-hexosulose-uronate ketol-isomerase: A0259_17845.
- D-Ribulose 5-phosphate <=> D-Xylulose 5-phosphate (R01529, EC 5.1.3.1). Catalysed by ribulose-phosphate 3-epimerase: A0259_20685.
- D-Arabinose <=> D-Ribulose (R01577, EC 5.3.1.3). Catalysed by L-fucose/D-arabinose isomerase: fucI (A0259_17615).
- D-Ribulose <=> D-Ribulose 5-phosphate. ATP + D-Ribulose <=> ADP + D-Ribulose 5-phosphate (R01526, EC 2.7.1.16, 2.7.1.47). Catalysed by L-ribulokinase: A0259_04145; D-ribulokinase: A0259_17595.
- D-Ribulose => D-Ribulose 1-phosphate. ATP + D-Ribulose <=> ADP + D-Ribulose 1-phosphate (R12695, EC 2.7.1.51). Catalysed by L-fuculokinase: A0259_17620.
- L-Arabinose <=> L-Ribulose (R01761, EC 5.3.1.4). Catalysed by L-arabinose isomerase: A0259_04140.
- L-Ribulose <=> L-Ribulose 5-phosphate. ATP + L-Ribulose <=> ADP + L-Ribulose 5-phosphate (R02439, EC 2.7.1.16). Catalysed by L-ribulokinase: A0259_04145.
- L-Ribulose 5-phosphate <=> L-Xylulose 5-phosphate (R03244, EC 5.1.3.22). Catalysed by L-ribulose-5-phosphate 3-epimerase: A0259_02625, A0259_21740.
- L-Ribulose 5-phosphate <=> D-Xylulose 5-phosphate (R05850, EC 5.1.3.4). Catalysed by L-ribulose-5-phosphate 4-epimerase: araD (A0259_04135), araD (A0259_02630), araD (A0259_21745).

Compounds on the reference map, across all species:
Pyruvate; 2-Oxoglutarate; UDP-glucose; D-Glucose 1-phosphate; Glycerone phosphate; Glycerol; UDP-glucuronate; D-Xylose; D-Glucuronate; D-Ribulose 5-phosphate; 2-Dehydro-3-deoxy-D-gluconate; D-Arabinose; D-Xylulose 5-phosphate; L-Arabinose; Glycolaldehyde; D-Ribulose; D-Xylulose; L-Xylulose; D-Galacturonate; Xylitol; 2,5-Dioxopentanoate; Pectate; Ribitol; D-Lyxose; D-Xylonate; L-Ribulose; D-Mannonate; L-Arabitol; D-Tagaturonate; 3-Dehydro-L-gulonate; Pectin; CDP-ribitol; L-Gulonate; D-Altronate; D-Fructuronate; D-Ribitol 5-phosphate; L-Ribulose 5-phosphate; L-Lyxose; D-Arabitol; D-Xylonolactone; Digalacturonate; L-Glyceraldehyde; D-Xylono-1,4-lactone; beta-D-Glucuronoside; L-Xylulose 5-phosphate; 2-Dehydro-3-deoxy-D-xylonate; 5-Dehydro-4-deoxy-D-glucuronate; (4S)-4,6-Dihydroxy-2,5-dioxohexanoate; (4R,5S)-4,5,6-Trihydroxy-2,3-dioxohexanoate; D-Glucuronate 1-phosphate; L-Xylonate; L-Lyxonate; 4-(4-Deoxy-alpha-D-gluc-4-enuronosyl)-D-galacturonate; L-Xylulose 1-phosphate; 3-Dehydro-L-gulonate 6-phosphate; L-Galactonate; 2-Dehydro-3-deoxy-L-galactonate; D-Ribulose 1-phosphate; 4-Deoxy-L-threo-hex-4-enopyranuronate

Modules complete in this genome:
- Glucuronate degradation, glucuronate => pyruvate + glyceraldehyde-3P (M00061)
- Galacturonate degradation, bacteria, galacturonate => pyruvate + glyceraldehyde-3P (M00631)

Related pathways:
- Glycolysis / Gluconeogenesis; Citrate cycle (TCA cycle); Pentose phosphate pathway; Galactose metabolism; Ascorbate and aldarate metabolism; Starch and sucrose metabolism; Amino sugar and nucleotide sugar metabolism; Glycerolipid metabolism; Inositol phosphate metabolism; Riboflavin metabolism
